# One carbon pool by folate - Billgrantia sulfidoxydans
KEGG pathway hsx00670
Organism: Billgrantia sulfidoxydans (Prokaryotes > Bacteria > other Gammaproteobacteria > Billgrantia)
The steps and any description are KEGG's general ones. This genome's genes are matched to them by orthology.
Class: Metabolism > Metabolism of cofactors and vitamins

## Betaine biosynthesis, choline => betaine (module M00555, complete in this genome)
1. Choline => Betaine aldehyde. Choline + Acceptor <=> Betaine aldehyde + Reduced acceptor (R01025, EC 1.1.99.1). Catalysed by choline dehydrogenase: betA (HNO51_13605).
2. Betaine aldehyde => Betaine. Betaine aldehyde + NAD+ + H2O <=> Betaine + NADH + 2 H+ (R02565, EC 1.2.1.8). Catalysed by betaine-aldehyde dehydrogenase: HNO51_10000, betB (HNO51_13600). Alternatively: Betaine aldehyde + NADP+ + H2O <=> Betaine + NADPH + 2 H+ (R02566, EC 1.2.1.8). Catalysed by betaine-aldehyde dehydrogenase: HNO51_10000, betB.

## C1-unit interconversion, prokaryotes (module M00140, partly present)
1. Tetrahydrofolate <=> 5,10-Methylenetetrahydrofolate. 5,10-Methylenetetrahydrofolate + Glycine + H2O <=> Tetrahydrofolate + L-Serine (R00945, EC 2.1.2.1). Catalysed by glycine hydroxymethyltransferase: HNO51_01300, HNO51_15365.
2. 5,10-Methylenetetrahydrofolate <=> 5,10-Methenyltetrahydrofolate. 5,10-Methylenetetrahydrofolate + NADP+ <=> 5,10-Methenyltetrahydrofolate + NADPH (R01220, EC 1.5.1.5). Catalysed by methylenetetrahydrofolate dehydrogenase (NADP+) / methenyltetrahydrofolate cyclohydrolase: folD (HNO51_01005), folD (HNO51_10095).
3. 5,10-Methenyltetrahydrofolate <=> 10-Formyltetrahydrofolate. 5,10-Methenyltetrahydrofolate + H2O <=> 10-Formyltetrahydrofolate + H+ (R01655, EC 3.5.4.9). Catalysed by methylenetetrahydrofolate dehydrogenase (NADP+) / methenyltetrahydrofolate cyclohydrolase: folD.
4. 10-Formyltetrahydrofolate <=> Tetrahydrofolate. Reaction R00943. No gene is listed for this step.

## Methionine degradation (module M00035, partly present)
1. L-Methionine => S-Adenosyl-L-methionine. Orthophosphate + Diphosphate + S-Adenosyl-L-methionine <=> ATP + L-Methionine + H2O (R00177, EC 2.5.1.6). Catalysed by S-adenosylmethionine synthetase: HNO51_01875, HNO51_11460.
2. S-Adenosyl-L-methionine => S-Adenosyl-L-homocysteine. S-Adenosyl-L-methionine + DNA cytosine <=> S-Adenosyl-L-homocysteine + 5-Methylcytosine in DNA (R04858, EC 2.1.1.37). Catalysed by DNA (cytosine-5)-methyltransferase 1: HNO51_17525.
3. S-Adenosyl-L-homocysteine => L-Homocysteine. S-Adenosyl-L-homocysteine + H2O <=> Adenosine + L-Homocysteine (R00192, EC 3.13.2.1). Catalysed by adenosylhomocysteinase: HNO51_01885.
4. L-Serine + L-Homocysteine => L-Cystathionine. Reaction R01290. No gene is listed for this step.

## Further reactions
  5-Methyltetrahydrofolate <=> Tetrahydrofolate. 5-Methyltetrahydrofolate + L-Homocysteine <=> Tetrahydrofolate + L-Methionine (R00946, EC 2.1.1.13). Catalysed by 5-methyltetrahydrofolate--homocysteine methyltransferase: bmt (HNO51_01020).
  Tetrahydrofolate <=> 5,10-Methylenetetrahydrofolate. [Protein]-S8-aminomethyldihydrolipoyllysine + Tetrahydrofolate <=> Dihydrolipoylprotein + 5,10-Methylenetetrahydrofolate + Ammonia (R04125, EC 2.1.2.10). Catalysed by glycine cleavage system T protein (aminomethyltransferase): gcvT (HNO51_11085).
  5,10-Methylenetetrahydrofolate <=> Dihydrofolate. dUMP + 5,10-Methylenetetrahydrofolate <=> Dihydrofolate + dTMP (R02101, EC 2.1.1.45). Catalysed by thymidylate synthase: HNO51_15040.
  Dihydrofolate <=> Tetrahydrofolate. Tetrahydrofolate + NAD+ <=> Dihydrofolate + NADH + H+ (R00936, EC 1.5.1.3). Catalysed by dihydrofolate reductase: HNO51_15035; dihydromonapterin reductase / dihydrofolate reductase: folM (HNO51_02610).
  Dihydrofolate <=> Tetrahydrofolate. Tetrahydrofolate + NADP+ <=> Dihydrofolate + NADPH + H+ (R00939, EC 1.5.1.3). Catalysed by dihydrofolate reductase: HNO51_15035; dihydromonapterin reductase / dihydrofolate reductase: folM.
  5,10-Methylenetetrahydrofolate => 5-Methyltetrahydrofolate. 5-Methyltetrahydrofolate + NAD+ <=> 5,10-Methylenetetrahydrofolate + NADH + H+ (R07168, EC 1.5.1.54). Catalysed by methylenetetrahydrofolate reductase (NADH): HNO51_00975, metF (HNO51_01920).
  5,10-Methenyltetrahydrofolate => Folinic acid. Folinic acid <=> 5,10-Methenyltetrahydrofolate + H2O (R02300, EC 2.1.2.10). Catalysed by glycine cleavage system T protein (aminomethyltransferase): gcvT.
  Folinic acid => 5,10-Methenyltetrahydrofolate. ATP + Folinic acid + H+ <=> ADP + Orthophosphate + 5,10-Methenyltetrahydrofolate (R02301, EC 6.3.3.2). Catalysed by 5-formyltetrahydrofolate cyclo-ligase: HNO51_00100.
  5,10-Methenyltetrahydrofolate => Tetrahydrofolate. 5'-Phosphoribosylglycinamide + 5,10-Methenyltetrahydrofolate + H2O <=> 5'-Phosphoribosyl-N-formylglycinamide + Tetrahydrofolate (R04326, EC 2.1.2.2). Catalysed by phosphoribosylglycinamide formyltransferase 1: purN (HNO51_09350).
  10-Formyltetrahydrofolate => Tetrahydrofolate. 10-Formyltetrahydrofolate + H2O <=> Formate + Tetrahydrofolate (R00944, EC 3.5.1.10). Catalysed by formyltetrahydrofolate deformylase: purU (HNO51_01000), purU (HNO51_01325), purU (HNO51_09530).
  10-Formyltetrahydrofolate <=> Tetrahydrofolate. 10-Formyltetrahydrofolate + 5'-Phosphoribosylglycinamide <=> Tetrahydrofolate + 5'-Phosphoribosyl-N-formylglycinamide (R04325, EC 2.1.2.2). Catalysed by phosphoribosylglycinamide formyltransferase 1: purN.
  10-Formyltetrahydrofolate <=> Tetrahydrofolate. 10-Formyltetrahydrofolate + 1-(5'-Phosphoribosyl)-5-amino-4-imidazolecarboxamide <=> Tetrahydrofolate + 1-(5'-Phosphoribosyl)-5-formamido-4-imidazolecarboxamide (R04560, EC 2.1.2.3). Catalysed by phosphoribosylaminoimidazolecarboxamide formyltransferase / IMP cyclohydrolase: purH (HNO51_12985).
  Folate => Tetrahydrofolate. Tetrahydrofolate + 2 NAD+ <=> Folate + 2 NADH + 2 H+ (R00937, EC 1.5.1.3). Catalysed by dihydrofolate reductase: HNO51_15035.
  Folate => Tetrahydrofolate. Tetrahydrofolate + 2 NADP+ <=> Folate + 2 NADPH + 2 H+ (R00940, EC 1.5.1.3). Catalysed by dihydrofolate reductase: HNO51_15035.
  Folate <=> Dihydrofolate. Dihydrofolate + NAD+ <=> Folate + NADH + H+ (R02235, EC 1.5.1.3). Catalysed by dihydrofolate reductase: HNO51_15035.
  Folate <=> Dihydrofolate. Dihydrofolate + NADP+ <=> Folate + NADPH + H+ (R02236, EC 1.5.1.3). Catalysed by dihydrofolate reductase: HNO51_15035.

## Other genes on the map
  gcvP (HNO51_11100): aminomethyl-transferring glycine dehydrogenase [K00281; EC 1.4.4.2]
  HNO51_03375: dihydrolipoyl dehydrogenase [K00382; EC 1.8.1.4]
  lpdA (HNO51_06530): dihydrolipoyl dehydrogenase [K00382; EC 1.8.1.4]
  gcvH (HNO51_11095): glycine cleavage system protein GcvH [K02437]

## Modules complete in this genome
  Betaine biosynthesis, choline => betaine (M00555)
  Glycine cleavage system (M00621)
